Histidine metabolism - Haloplanus ruber MBLA0145
KEGG pathway hrl00340
Organism: Haloplanus ruber MBLA0145
Derived from the reference map by orthology, which does not show that the pathway is active here.
Only part of this genome's gene assignments is listed here.
Class: Metabolism > Amino acid metabolism

[Reactions]
* 3-(Imidazol-4-yl)-2-oxopropyl phosphate <=> L-Histidinol phosphate. L-Histidinol phosphate + 2-Oxoglutarate <=> 3-(Imidazol-4-yl)-2-oxopropyl phosphate + L-Glutamate (R03243, EC 2.6.1.9). Catalysed by histidinol-phosphate aminotransferase: hisC (ACOZ4L_02970).
